A KEGG organism pathway
Organism: Candidatus Fukatsuia symbiotica (Prokaryotes > Bacteria > Enterobacteria > Fukatsuia)
Genes are placed on KEGG's reference pathway by orthology. The organism may not use every step.

Genes:
- CCS41_09695: outer membrane channel protein TolC [K12340]
- CCS41_05050: EscF/YscF/HrpA family type III secretion system needle major subunit [K03221]
- CCS41_09005: EscF/YscF/HrpA family type III secretion system needle major subunit [K03221]
- CCS41_09355: hypothetical protein [K04057]
- CCS41_05065: EscJ/YscJ/HrcJ family type III secretion inner membrane ring protein [K03222]
- CCS41_05115: EscR/YscR/HrcR family type III secretion system export apparatus protein [K03226]
- CCS41_05120: EscS/YscS/HrcS family type III secretion system export apparatus protein [K03227]
- CCS41_05125: EscT/YscT/HrcT family type III secretion system export apparatus protein [K03228]
- CCS41_05130: EscU/YscU/HrcU family type III secretion system export apparatus switch protein [K03229]
- CCS41_05090: EscV/YscV/HrcV family type III secretion system export apparatus protein [K03230]
- CCS41_07235: EscV/YscV/HrcV family type III secretion system export apparatus protein [K03230]
- CCS41_05095: EscN/YscN/HrcN family type III secretion system ATPase [K03224; EC 7.4.2.8]
- CCS41_07210: hypothetical protein [K03225]
- CCS41_12845: hypothetical protein [K02453]
- CCS41_00510: hypothetical protein [K02465]
- CCS41_12840: hypothetical protein [K02452]
- gspF (CCS41_12855): type II secretion system protein GspF [K02455]
- gspG (CCS41_12860): type II secretion system protein GspG [K02456]
- CCS41_12865: hypothetical protein [K02457]
- gspI (CCS41_12870): type II secretion system protein GspI [K02458]
- gspJ (CCS41_12875): type II secretion system protein GspJ [K02459]
- CCS41_12880: hypothetical protein [K02460]
- CCS41_12885: hypothetical protein [K02461]
- gspE (CCS41_12850): type II secretion system protein GspE [K02454; EC 7.4.2.8]
- CCS41_13815: hypothetical protein [K02464; EC 3.4.23.43, 2.1.1.-]
- CCS41_12895: prepilin peptidase [K02464; EC 3.4.23.43, 2.1.1.-]
- secF (CCS41_02715): protein translocase subunit SecF [K03074]
- CCS41_10355: preprotein translocase subunit SecE [K03073]
- CCS41_01155: preprotein translocase subunit SecG [K03075]
- CCS41_10955: preprotein translocase subunit SecY [K03076]
- CCS41_02725: preprotein translocase subunit YajC [K03210]
- CCS41_11550: membrane protein insertase YidC [K03217]
- CCS41_09420: preprotein translocase subunit SecA [K03070; EC 7.4.2.8]
- CCS41_11710: signal recognition particle-docking protein FtsY [K03110]
- CCS41_04360: hypothetical protein [K03071]
- CCS41_10450: signal recognition particle protein [K03106; EC 3.6.5.4]
- CCS41_09085: twin-arginine translocase TatA/TatE family subunit [K03116]
- tatB (CCS41_09080): twin-arginine translocase subunit TatB [K03117]
- tatC (CCS41_09075): twin-arginine translocase subunit TatC [K03118]
- CCS41_14600: murein transglycosylase [K03194]
- CCS41_14580: conjugal transfer protein [K03200]
- CCS41_14525: conjugal transfer protein [K03204]
- CCS41_14535: conjugal transfer protein [K03201]
- CCS41_14530: conjugal transfer protein [K03203]
- CCS41_14510: hypothetical protein [K03195]
- CCS41_14585: conjugal transfer protein [K03199; EC 7.4.2.8]
- CCS41_14495: conjugal transfer protein [K03205; EC 7.4.2.8]

The pathway described above: Bacterial secretion system - Candidatus Fukatsuia symbiotica
KEGG pathway fsm03070
Class: Environmental Information Processing > Membrane transport

Gram-negative bacteria secrete a wide range of proteins whose functions include biogenesis of organelles, such as pilli and flagella, nutrient acquisition, virulence, and efflux of drugs and other toxins. Six distinct secretion systems have been shown to mediate protein export through the inner and outer membranes of Gram-negative bacteria. These pathways are highly conserved throughout the Gram-negative bacterial species. In Gram-positive bacteria, secreted proteins are commonly translocated across the single membrane by the Sec pathway or the two-arginine (Tat) pathway.
